Adenosylcobalamin biosynthesis in Actinomadura verrucosospora

Class: Cofactor biosynthesis. Proteins placed by automatic annotation (unreviewed entries).

Sub-pathway: cob(II)yrinate a,c-diamide from precorrin-2 (aerobic route)
Step 9 of 10: hydrogenobyrinic acid a,c-diamide synthase (glutamine-hydrolyzing) (EC 6.3.5.9). Genes: cobB (ACTIVE_3143, A0A7D4A3B5)
  hydrogenobyrinate + 2 L-glutamine + 2 ATP + 2 H2O = hydrogenobyrinate a,c-diamide + 2 L-glutamate + 2 ADP + 2 phosphate + 2 H(+) [RHEA:12544]

Sub-pathway: cob(II)yrinate a,c-diamide from sirohydrochlorin (anaerobic route)
Step 6 of 10: cobalt-precorrin-5B (C(1))-methyltransferase (EC 2.1.1.195). Genes: cbiD (ACTIVE_1926, A0A7D4AJR1)
  Co-precorrin-5B + S-adenosyl-L-methionine = Co-precorrin-6A + S-adenosyl-L-homocysteine [RHEA:26285]

Sub-pathway: adenosylcobalamin from cob(II)yrinate a,c-diamide
Step 2 of 7: corrinoid adenosyltransferase (EC 2.5.1.17). Genes: ACTIVE_7051 (A0A7D3VY52)
  2 cob(II)yrinate a,c diamide + reduced [electron-transfer flavoprotein] + 2 ATP = 2 adenosylcob(III)yrinate a,c-diamide + 2 triphosphate + oxidized [electron-transfer flavoprotein] + 3 H(+) [RHEA:11528]
  2 cob(II)alamin + reduced [electron-transfer flavoprotein] + 2 ATP = 2 adenosylcob(III)alamin + 2 triphosphate + oxidized [electron-transfer flavoprotein] + 3 H(+) [RHEA:28671]
Step 5 of 7: adenosylcobinamide-phosphate guanylyltransferase (EC 2.7.7.62); adenosylcobinamide kinase (EC 2.7.1.156). Genes: ACTIVE_8089 (A0A7D3W551)
  adenosylcob(III)inamide phosphate + GTP + H(+) = adenosylcob(III)inamide-GDP + diphosphate [RHEA:22712]
  adenosylcob(III)inamide + GTP = adenosylcob(III)inamide phosphate + GDP + H(+) [RHEA:15765]
  adenosylcob(III)inamide + ATP = adenosylcob(III)inamide phosphate + ADP + H(+) [RHEA:15769]
Step 7 of 7: adenosylcobinamide-GDP ribazoletransferase (EC 2.7.8.26). Genes: cobS (ACTIVE_8088, A0A7D3VXW0)
  alpha-ribazole + adenosylcob(III)inamide-GDP = adenosylcob(III)alamin + GMP + H(+) [RHEA:16049]
  alpha-ribazole 5'-phosphate + adenosylcob(III)inamide-GDP = adenosylcob(III)alamin 5'-phosphate + GMP + H(+) [RHEA:23560]

Not placed at a step:
Other members. Genes: ACTIVE_1928 (A0A7D3VR32), ACTIVE_3138 (A0A7D3VS53), ACTIVE_1929 (A0A7D3VVV1), cobQ (ACTIVE_3181, A0A7D3ZLQ6), ACTIVE_1924 (A0A7D3ZVU9), cobD (ACTIVE_3182, A0A7D3ZYS0), ACTIVE_1925 (A0A7D4A4E0), ACTIVE_1927 (A0A7D4AMA8)
